A KEGG organism pathway
Organism: Drosophila yakuba (Eukaryotes > Animals > Insects > Diptera)
The steps and any description are KEGG's general ones. This genome's genes are matched to them by orthology.

Interactions and regulation (reference wiring, genes placed by orthology)
- Key: -> activation, -| inhibition, => induced expression, =| repressed expression, --- binding, -+- dissociation, ..> indirect effect, -/- lost interaction, ... state change.
- Dyak_GE15535 [PORCN] -> Dyak_GE15518 [WNT5] group (Dyak_GE15518 [WNT5], Dyak_GE14461 [WNT6], Dyak_GE19281 [WNT7], Dyak_GE24455 [WNT8], Dyak_GE14471 [WNT10], Dyak_GE14450 [WNT1])
- Dyak_GE15518 [WNT5] group -> Dyak_GE17540 [FZD4] group (Dyak_GE17540 [FZD4], Dyak_GE22913 [FZD5_8], Dyak_GE22012 [FZD1_7], Dyak_GE16636 [FZDN]); Dyak_GE13360 [LRP5_6]
- Dyak_GE13360 [LRP5_6] --- Dyak_GE17540 [FZD4] group
- Dyak_GE17540 [FZD4] group ..> Dyak_GE15927 [DVL]
- Dyak_GE15927 [DVL] -| Dyak_GE10939 [GSK3B]/Dyak_GE16268 [GSK3B]
- Dyak_GE15927 [DVL] --- Dyak_CkIIalpha group (Dyak_CkIIalpha, Dyak_GE11447 [CSNK2B], Dyak_GE12102 [CSNK2B], Dyak_GE15667 [CSNK2B])
- Dyak_GE10939 [GSK3B]/Dyak_GE16268 [GSK3B] -| Dyak_GE16998 [CTNNB1] (phosphorylation)
- Dyak_GE16998 [CTNNB1] -> Dyak_GE14535 [TCF7L2]
- Dyak_GE14535 [TCF7L2] => Dyak_GE16299 [MYC]; Dyak_GE19337 [JUN]; Dyak_GE16008 [CCND2]
- Dyak_GE19800 [NOTUM]/Dyak_GE22884 [NOTUM] -| Dyak_GE15518 [WNT5] group
- Dyak_Pka-C1/Dyak_GE23365 [PKA]/Dyak_GE23367 [PKA] --- Dyak_GE23235 [PSEN1]/Dyak_GE27522 [PSEN1]
- Dyak_Pka-C1/Dyak_GE23365 [PKA]/Dyak_GE23367 [PKA] -| Dyak_GE10939 [GSK3B]/Dyak_GE16268 [GSK3B]
- Dyak_Pka-C1/Dyak_GE23365 [PKA]/Dyak_GE23367 [PKA] phosphorylates Dyak_GE16998 [CTNNB1]
- Dyak_GE23235 [PSEN1]/Dyak_GE27522 [PSEN1] -> Dyak_GE16998 [CTNNB1]
- Dyak_GE13122 [CSNK1A] group (Dyak_GE13122 [CSNK1A], Dyak_GE17004 [CSNK1A], Dyak_GE17024 [CSNK1A], Dyak_GE25283 [CSNK1A]) --- Dyak_GE10849 [AXIN1]; Dyak_GE16998 [CTNNB1]
- Dyak_GE10849 [AXIN1] --- Dyak_GE15064 [CSNK1E]/Dyak_GE23340 [CSNK1E]; Dyak_GE15927 [DVL]; Dyak_GE10939 [GSK3B]/Dyak_GE16268 [GSK3B]; Dyak_GE10491 [APC]/Dyak_GE23455 [APC]; Dyak_GE16998 [CTNNB1]
- Dyak_GE10491 [APC]/Dyak_GE23455 [APC] --- Dyak_GE16998 [CTNNB1]; Dyak_GE15927 [DVL]
- Dyak_GE17422 [LZTS2] -| Dyak_GE16998 [CTNNB1]
- Dyak_Tak1 phosphorylates Dyak_GE21651 [NLK]
- Dyak_GE21651 [NLK] -| Dyak_GE14535 [TCF7L2] (phosphorylation)
- Dyak_GE18618 [SIRT1] -| Dyak_GE16998 [CTNNB1]
- Dyak_GE26023 [RUVBL1] --- Dyak_GE14535 [TCF7L2]; Dyak_GE16998 [CTNNB1]
- Dyak_GE10952 [SMAD4] -> Dyak_GE14535 [TCF7L2]
- Dyak_GE15438 [EP300] --- Dyak_GE14535 [TCF7L2]
- Dyak_GE16446 [WIF1] -| Dyak_GE15518 [WNT5] group
- Dyak_GE22529 [NKD] -> Dyak_GE15927 [DVL]
- Dyak_GE22529 [NKD] -| Dyak_GE15927 [DVL]
- Dyak_GE15927 [DVL] ..> Dyak_GE20412 [RAC1] group (Dyak_GE20412 [RAC1], Dyak_GE20972 [RAC1], Dyak_GE23748 [RAC1], Dyak_GE24773 [RAC1])
- Dyak_GE15927 [DVL] --- Dyak_GE19252 [VANGL]; Dyak_GE19108 [PRICKLE]/Dyak_GE19116 [PRICKLE]
- Dyak_GE19108 [PRICKLE]/Dyak_GE19116 [PRICKLE] --- Dyak_GE19252 [VANGL]
- Dyak_GE20412 [RAC1] group -> Dyak_GE26274 [JNK]
- Dyak_GE10491 [APC]/Dyak_GE23455 [APC] --- Dyak_skpA group (Dyak_skpA, Dyak_GE11566 [SKP1], Dyak_GE13476 [SKP1], Dyak_GE28233 [SKP1], Dyak_GE28646 [SKP1])
- Dyak_skpA group --- Dyak_GE16791 [TBL1]
- Dyak_GE16791 [TBL1] --- Dyak_GE10491 [APC]/Dyak_GE23455 [APC]
- Dyak_GE16791 [TBL1] ubiquitinates Dyak_GE16998 [CTNNB1]
- Dyak_GE19881 [SIAH1]/Dyak_GE19882 [SIAH1] --- Dyak_GE16458 [CACYBP]; Dyak_GE16998 [CTNNB1]
- Dyak_GE16458 [CACYBP] --- Dyak_skpA group
- Dyak_GE25013 [FBXW1_11] ubiquitinates Dyak_GE16998 [CTNNB1]
- Dyak_GE25013 [FBXW1_11] --- Dyak_skpA group
- Dyak_skpA group --- Dyak_GE19156 [CUL1]/Dyak_GE20083 [CUL1]
- Dyak_GE19156 [CUL1]/Dyak_GE20083 [CUL1] --- Dyak_GE16630 [RBX1]/Dyak_GE17622 [RBX1]/Dyak_GE21084 [RBX1]
- Dyak_GE26234 [CTBP] -| Dyak_GE14535 [TCF7L2]
- Dyak_GE23652 [GRO] -| Dyak_GE14535 [TCF7L2]
- Dyak_GE28755 [CTNND2] -| Dyak_GE14535 [TCF7L2]
- Dyak_GE11751 [RHOA] ..> Dyak_GE26274 [JNK]
- Dyak_GE11751 [RHOA] -+- Dyak_GE16535 [DAAM]
- Dyak_GE16535 [DAAM] --- Dyak_GE15927 [DVL]
- Dyak_GE17540 [FZD4] group --- Dyak_GE22020 [GPC4]; Dyak_GE18911 [ROR1]; Dyak_GE12658 [RYK]/Dyak_GE13238 [RYK]/Dyak_GE13401 [RYK]
- Dyak_GE15518 [WNT5] -> Dyak_GE17540 [FZD4] group
- Dyak_GE17540 [FZD4] group ..> Dyak_Plc21C/Dyak_GE16341 [PLCB]
- Dyak_Plc21C/Dyak_GE16341 [PLCB] is linked to Dyak_GE14490 [CAMK2], Dyak_GE10915 [PPP3C] group (Dyak_GE10915 [PPP3C], Dyak_GE15960 [PPP3C], Dyak_GE15961 [PPP3C], Dyak_GE16397 [PPP3R], Dyak_GE19147 [PPP3R]) and Dyak_GE11630 [PRKCA] via Calcium cation

Genes
- Dyak_GE10245: uncharacterized protein [K23402]
- Dyak_Pka-C1 (Dyak_GE10413): Pka-C1 [K04345; EC 2.7.11.11]
- Dyak_GE10491: uncharacterized protein [K02085]
- Dyak_GE10849: uncharacterized protein, isoform A [K02157]
- Dyak_GE10915: uncharacterized protein, isoform A [K04348; EC 3.1.3.16]
- Dyak_GE10939: uncharacterized protein [K03083; EC 2.7.11.26]
- Dyak_GE10952: uncharacterized protein, isoform A [K04501]
- Dyak_GE11447: uncharacterized protein [K03115]
- Dyak_GE11566: uncharacterized protein [K03094]
- Dyak_GE11630: uncharacterized protein, isoform F [K02677; EC 2.7.11.13]
- Dyak_GE11751: uncharacterized protein, isoform A [K04513]
- Dyak_GE11833
- Dyak_GE12102: uncharacterized protein [K03115]
- Dyak_GE12658: uncharacterized protein [K05128; EC 2.7.10.1]
- Dyak_GE12832: uncharacterized protein [K04600]
- Dyak_GE13073: uncharacterized protein, isoform A [K21435]
- Dyak_GE13122: uncharacterized protein [K08957; EC 2.7.11.1]
- Dyak_GE13238: uncharacterized protein [K05128; EC 2.7.10.1]
- Dyak_GE13360: uncharacterized protein, isoform C [K03068]
- Dyak_GE13401: uncharacterized protein [K05128; EC 2.7.10.1]
- Dyak_GE13476: uncharacterized protein [K03094]
- Dyak_GE14450: uncharacterized protein [K03209]
- Dyak_GE14461: uncharacterized protein [K00445]
- Dyak_GE14471: uncharacterized protein [K01357]
- Dyak_GE14490: uncharacterized protein [K04515; EC 2.7.11.17]
- Dyak_GE14535: uncharacterized protein, isoform A [K04491]
- Dyak_GE15064: uncharacterized protein [K08960; EC 2.7.11.1]
- Dyak_Tak1 (Dyak_GE15342): Tak1 [K04427; EC 2.7.11.25]
- Dyak_GE15438: uncharacterized protein, isoform B [K04498; EC 2.3.1.48]
- Dyak_GE15518: uncharacterized protein, isoform B [K00444]
- Dyak_GE15535: uncharacterized protein [K00181; EC 2.3.1.250]
- Dyak_GE15667: uncharacterized protein, isoform F [K03115]
- Dyak_GE15927: uncharacterized protein [K02353]
- Dyak_GE15960: uncharacterized protein [K04348; EC 3.1.3.16]
- Dyak_GE15961: uncharacterized protein [K04348; EC 3.1.3.16]
- Dyak_GE16008: uncharacterized protein, isoform A [K10151]
- Dyak_GE16268: uncharacterized protein [K03083; EC 2.7.11.26]
- Dyak_GE16299: uncharacterized protein [K04377]
- Dyak_GE16341: uncharacterized protein, isoform B [K05858; EC 3.1.4.11]
- Dyak_GE16397: uncharacterized protein [K06268]
- Dyak_GE16446: uncharacterized protein, isoform C [K01691]
- Dyak_GE16458: uncharacterized protein [K04507]
- Dyak_GE16535: uncharacterized protein [K04512]
- Dyak_GE16630: uncharacterized protein [K03868; EC 2.3.2.32]
- Dyak_skpA (Dyak_GE16631): skpA [K03094]
- Dyak_GE16636: uncharacterized protein [K04690]
- Dyak_Plc21C (Dyak_GE16747): Plc21C, isoform A [K05858; EC 3.1.4.11]
- Dyak_GE16791: uncharacterized protein [K04508]
- Dyak_GE16998: uncharacterized protein, isoform A [K02105]
- Dyak_GE17004: uncharacterized protein [K08957; EC 2.7.11.1]
- Dyak_GE17024: uncharacterized protein [K08957; EC 2.7.11.1]
- Dyak_GE17422: uncharacterized protein [K26471]
- Dyak_GE17479: uncharacterized protein [K23605]
- Dyak_GE17540: uncharacterized protein [K02354]
- Dyak_GE17622: uncharacterized protein [K03868; EC 2.3.2.32]
- Dyak_GE18618: uncharacterized protein [K11411; EC 2.3.1.286]
- Dyak_GE18911: uncharacterized protein [K05122; EC 2.7.10.1]
- Dyak_GE19108: uncharacterized protein [K04511]
- Dyak_GE19116: uncharacterized protein, isoform B [K04511]
- Dyak_GE19147: uncharacterized protein [K06268]
- Dyak_GE19156: uncharacterized protein, isoform A [K03347]
- Dyak_GE19252: uncharacterized protein [K04510]
- Dyak_GE19281: uncharacterized protein, isoform A [K00572]
- Dyak_GE19337: uncharacterized protein [K04448]
- Dyak_GE19800: uncharacterized protein [K19882; EC 3.1.1.98]
- Dyak_GE19881: uncharacterized protein [K04506; EC 2.3.2.27]
- Dyak_GE19882: uncharacterized protein [K04506; EC 2.3.2.27]
- Dyak_GE20083: uncharacterized protein, isoform A [K03347]
- Dyak_GE20412: uncharacterized protein [K04392]
- Dyak_GE20786: uncharacterized protein [K02306]
- Dyak_GE20972: uncharacterized protein [K04392]
- Dyak_GE21084: uncharacterized protein [K03868; EC 2.3.2.32]
- Dyak_GE21651: uncharacterized protein, isoform A [K04468; EC 2.7.11.24]
- Dyak_GE22012: uncharacterized protein [K02432]
- Dyak_GE22020: uncharacterized protein, isoform B [K08110]
- Dyak_GE22529: uncharacterized protein, isoform A [K03213]
- Dyak_CkIIalpha (Dyak_GE22657): casein kinase II alpha subunit, isoform C [K03097; EC 2.7.11.1]
- Dyak_GE22884: uncharacterized protein [K19882; EC 3.1.1.98]
- Dyak_GE22913: uncharacterized protein [K02375]
- Dyak_GE23235: uncharacterized protein, isoform C [K04505; EC 3.4.23.-]
- Dyak_GE23340: uncharacterized protein, isoform F [K08960; EC 2.7.11.1]
- Dyak_GE23365: uncharacterized protein, isoform A [K04345; EC 2.7.11.11]
- Dyak_GE23367: uncharacterized protein [K04345; EC 2.7.11.11]
- Dyak_GE23455: uncharacterized protein [K02085]
- Dyak_GE23652: uncharacterized protein, isoform F [K04497]
- Dyak_GE23748: uncharacterized protein [K04392]
- Dyak_GE24455: uncharacterized protein [K00714]
- Dyak_GE24773: uncharacterized protein [K04392]
- Dyak_GE25013: uncharacterized protein [K03362]
- Dyak_GE25192: uncharacterized protein [K08399]
- Dyak_GE25283: uncharacterized protein, isoform A [K08957; EC 2.7.11.1]
- Dyak_GE26023: uncharacterized protein [K04499; EC 5.6.2.4]
- Dyak_GE26234: uncharacterized protein, isoform B [K04496; EC 1.1.1.428]
- Dyak_GE26274: uncharacterized protein [K04440; EC 2.7.11.24]
- Dyak_GE26381: uncharacterized protein, isoform B [K26734]
- Dyak_GE27522: uncharacterized protein [K04505; EC 3.4.23.-]
- Dyak_GE28233: uncharacterized protein [K03094]
- Dyak_GE28646: uncharacterized protein [K03094]
- Dyak_GE28755: uncharacterized protein, isoform C [K23491]

The pathway described above: Wnt signaling pathway - Drosophila yakuba
KEGG pathway dya04310
Class: Environmental Information Processing > Signal transduction

Wnt proteins are secreted morphogens that are required for basic developmental processes, such as cell-fate specification, progenitor-cell proliferation and the control of asymmetric cell division, in many different species and organs. There are at least three different Wnt pathways: the canonical pathway, the planar cell polarity (PCP) pathway and the Wnt/Ca2+ pathway. In the canonical Wnt pathway, the major effect of Wnt ligand binding to its receptor is the stabilization of cytoplasmic beta-catenin through inhibition of the bea-catenin degradation complex. Beta-catenin is then free to enter the nucleus and activate Wnt-regulated genes through its interaction with TCF (T-cell factor) family transcription factors and concomitant recruitment of coactivators. Planar cell polarity (PCP) signaling leads to the activation of the small GTPases RHOA (RAS homologue gene-family member A) and RAC1, which activate the stress kinase JNK (Jun N-terminal kinase) and ROCK (RHO-associated coiled-coil-containing protein kinase 1) and leads to remodelling of the cytoskeleton and changes in cell adhesion and motility. WNT-Ca2+ signalling is mediated through G proteins and phospholipases and leads to transient increases in cytoplasmic free calcium that subsequently activate the kinase PKC (protein kinase C) and CAMKII (calcium calmodulin mediated kinase II) and the phosphatase calcineurin.
